Organism: Brassica oleracea
Source: PlantRegMap
Method: promoter motif matches that lie in conserved elements or pass the FunTFBS conservation filter

Targets with a functional binding site (FunTFBS) (113):
LOC106292885, LOC106294081, LOC106294344, LOC106294789, LOC106295423, LOC106297448, LOC106298686, LOC106298890, LOC106298930, LOC106300163, LOC106300253, LOC106300254, LOC106301124, LOC106301141, LOC106301281, LOC106301472, LOC106302031, LOC106303487, LOC106303722, LOC106303772, LOC106303934, LOC106304847, LOC106305033, LOC106305109, LOC106305334,
LOC106306165, LOC106306181, LOC106306279, LOC106306484, LOC106306885, LOC106307160, LOC106307241, LOC106307366, LOC106307637, LOC106308258, LOC106308886, LOC106309166, LOC106309393, LOC106309788, LOC106310120, LOC106310543, LOC106310847, LOC106310969, LOC106311687, LOC106311853, LOC106315526, LOC106315720, LOC106316046, LOC106316206, LOC106316352,
LOC106317154, LOC106317184, LOC106317215, LOC106317936, LOC106318615, LOC106318760, LOC106318933, LOC106319215, LOC106319354, LOC106320364, LOC106321141, LOC106322704, LOC106322932, LOC106323550, LOC106324131, LOC106324537, LOC106324995, LOC106325162, LOC106325622, LOC106325678, LOC106325683, LOC106325925, LOC106326212, LOC106326392, LOC106326753,
LOC106327130, LOC106327163, LOC106327389, LOC106327412, LOC106327530, LOC106328182, LOC106328548, LOC106328895, LOC106328956, LOC106329064, LOC106329817, LOC106330832, LOC106331520, LOC106331671, LOC106333008, LOC106334403, LOC106334501, LOC106334950, LOC106335016, LOC106336384, LOC106336566, LOC106336649, LOC106336804, LOC106337335, LOC106337568,
LOC106339337, LOC106339463, LOC106339478, LOC106339652, LOC106339935, LOC106340298, LOC106340679, LOC106340699, LOC106340884, LOC106341126, LOC106341347, LOC106341941, LOC106342955

Targets with a motif in a conserved element (537):
LOC106292520, LOC106292753, LOC106293036, LOC106293316, LOC106293336, LOC106293548, LOC106293613, LOC106293639, LOC106293655, LOC106293659, LOC106293847, LOC106293995, LOC106294040, LOC106294100, LOC106294164, LOC106294176, LOC106294321, LOC106294607, LOC106294742, LOC106294918, LOC106295039, LOC106295211, LOC106295518, LOC106295554, LOC106295970,
LOC106296018, LOC106296078, LOC106296308, LOC106296367, LOC106296482, LOC106296526, LOC106296529, LOC106296540, LOC106296599, LOC106296641, LOC106296675, LOC106296952, LOC106297024, LOC106297181, LOC106297412, LOC106297942, LOC106298160, LOC106298381, LOC106298382, LOC106298504, LOC106298525, LOC106298600, LOC106298764, LOC106298878, LOC106299101,
LOC106299119, LOC106299122, LOC106299330, LOC106299352, LOC106299474, LOC106299652, LOC106299686, LOC106299769, LOC106299773, LOC106299906, LOC106299954, LOC106300002, LOC106300113, LOC106300152, LOC106300193, LOC106300232, LOC106300320, LOC106300396, LOC106300459, LOC106300471, LOC106300506, LOC106300507, LOC106300541, LOC106300590, LOC106300651,
LOC106300817, LOC106300885, LOC106300992, LOC106301028, LOC106301069, LOC106301159, LOC106301213, LOC106301243, LOC106301245, LOC106301417, LOC106301596, LOC106301752, LOC106301760, LOC106301848, LOC106301948, LOC106302005, LOC106302046, LOC106302713, LOC106303054, LOC106303307, LOC106303403, LOC106303503, LOC106303594, LOC106303621, LOC106303645,
LOC106304025, LOC106304053, LOC106304076, LOC106304192, LOC106304221, LOC106304274, LOC106304362, LOC106304369, LOC106304469, LOC106304516, LOC106304625, LOC106304675, LOC106304807, LOC106304860, LOC106304875, LOC106304882, LOC106305336, LOC106305440, LOC106305487, LOC106305495, LOC106305664, LOC106305708, LOC106305832, LOC106305856, LOC106305860,
LOC106305904, LOC106305907, LOC106306013, LOC106306035, LOC106306119, LOC106306335, LOC106306364, LOC106306439, LOC106306454, LOC106306455, LOC106306490, LOC106306510, LOC106306607, LOC106306775, LOC106307030, LOC106307071, LOC106307090, LOC106307212, LOC106307214, LOC106307227, LOC106307232, LOC106307256, LOC106307276, LOC106307352, LOC106307467,
LOC106307649, LOC106307681, LOC106307694, LOC106307706, LOC106307742, LOC106307853, LOC106308014, LOC106308043, LOC106308110, LOC106308150, LOC106308352, LOC106308440, LOC106308448, LOC106308453, LOC106308719, LOC106308736, LOC106308896, LOC106309394, LOC106310017, LOC106310042, LOC106310109, LOC106310130, LOC106310177, LOC106310186, LOC106310355,
LOC106310405, LOC106310523, LOC106310550, LOC106310705, LOC106310838, LOC106310860, LOC106310935, LOC106310965, LOC106310981, LOC106310985, LOC106311148, LOC106311344, LOC106311480, LOC106311621, LOC106311757, LOC106311788, LOC106311981, LOC106311982, LOC106311986, LOC106312036, LOC106312120, LOC106312172, LOC106312272, LOC106312277, LOC106312354,
LOC106312409, LOC106312416, LOC106312439, LOC106312457, LOC106312661, LOC106312706, LOC106312853, LOC106312855, LOC106313370, LOC106313389, LOC106313493, LOC106313518, LOC106313601, LOC106313611, LOC106313671, LOC106313817, LOC106313837, LOC106313849, LOC106313864, LOC106314016, LOC106314080, LOC106314262, LOC106314307, LOC106314482, LOC106314697,
LOC106315146, LOC106315181, LOC106315508, LOC106315509, LOC106315626, LOC106315642, LOC106315767, LOC106315998, LOC106316019, LOC106316109, LOC106316267, LOC106316370, LOC106316471, LOC106316500, LOC106316535, LOC106316536, LOC106316608, LOC106316611, LOC106316658, LOC106316663, LOC106316669, LOC106316856, LOC106316946, LOC106317128, LOC106317271,
LOC106317446, LOC106317564, LOC106317714, LOC106317821, LOC106317845, LOC106317869, LOC106317871, LOC106317872, LOC106318097, LOC106318099, LOC106318106, LOC106318174, LOC106318207, LOC106318322, LOC106318444, LOC106318482, LOC106318490, LOC106318548, LOC106318723, LOC106318788, LOC106318908, LOC106318958, LOC106318966, LOC106319053, LOC106319093,
LOC106319098, LOC106319108, LOC106319211, LOC106319378, LOC106319453, LOC106319683, LOC106319703, LOC106319786, LOC106319985, LOC106320189, LOC106320363, LOC106320588, LOC106320599, LOC106320817, LOC106320865, LOC106320938, LOC106320992, LOC106321060, LOC106321107, LOC106321231, LOC106321546, LOC106322455, LOC106322460, LOC106322605, LOC106322635,
LOC106322698, LOC106322899, LOC106322904, LOC106322911, LOC106323123, LOC106323124, LOC106323615, LOC106323723, LOC106323915, LOC106324337, LOC106324345, LOC106324401, LOC106324576, LOC106324596, LOC106324641, LOC106324647, LOC106324688, LOC106324719, LOC106324775, LOC106324782, LOC106324912, LOC106325052, LOC106325061, LOC106325065, LOC106325189,
LOC106325246, LOC106325384, LOC106325385, LOC106325400, LOC106325458, LOC106325500, LOC106325707, LOC106325715, LOC106325752, LOC106325827, LOC106325867, LOC106325968, LOC106325976, LOC106326007, LOC106326377, LOC106326398, LOC106326518, LOC106326647, LOC106326809, LOC106326886, LOC106326941, LOC106327127, LOC106327132, LOC106327191, LOC106327288,
LOC106327313, LOC106327384, LOC106327544, LOC106327666, LOC106327890, LOC106327969, LOC106328002, LOC106328003, LOC106328016, LOC106328070, LOC106328102, LOC106328111, LOC106328239, LOC106328257, LOC106328276, LOC106328290, LOC106328343, LOC106328387, LOC106328477, LOC106328721, LOC106328728, LOC106328732, LOC106328789, LOC106328814, LOC106328939,
LOC106329125, LOC106329196, LOC106329272, LOC106329278, LOC106329338, LOC106329366, LOC106329371, LOC106329790, LOC106329841, LOC106329938, LOC106330052, LOC106330241, LOC106330333, LOC106330406, LOC106331053, LOC106331241, LOC106331306, LOC106331307, LOC106331443, LOC106331493, LOC106331511, LOC106331531, LOC106331608, LOC106331640, LOC106331925,
LOC106331997, LOC106332021, LOC106332028, LOC106332110, LOC106332114, LOC106332174, LOC106332434, LOC106332561, LOC106332592, LOC106332719, LOC106332721, LOC106332802, LOC106332831, LOC106332931, LOC106332939, LOC106332959, LOC106332960, LOC106333211, LOC106333335, LOC106333373, LOC106333396, LOC106333483, LOC106333597, LOC106333655, LOC106333707,
LOC106333794, LOC106334343, LOC106334356, LOC106334447, LOC106334550, LOC106334620, LOC106334787, LOC106334814, LOC106334856, LOC106334939, LOC106334985, LOC106335098, LOC106335214, LOC106335224, LOC106335229, LOC106335321, LOC106335392, LOC106335550, LOC106335806, LOC106335815, LOC106335823, LOC106335942, LOC106336166, LOC106336207, LOC106336256,
LOC106336268, LOC106336280, LOC106336340, LOC106336397, LOC106336433, LOC106336494, LOC106336753, LOC106336759, LOC106336830, LOC106336923, LOC106337073, LOC106337203, LOC106337265, LOC106337274, LOC106337533, LOC106337579, LOC106337606, LOC106337686, LOC106337763, LOC106337876, LOC106339100, LOC106339141, LOC106339213, LOC106339361, LOC106339418,
LOC106339477, LOC106339489, LOC106339503, LOC106339504, LOC106339517, LOC106339703, LOC106340014, LOC106340155, LOC106340203, LOC106340310, LOC106340483, LOC106340549, LOC106340604, LOC106340774, LOC106340798, LOC106341016, LOC106341042, LOC106341257, LOC106341259, LOC106341550, LOC106341596, LOC106341629, LOC106341673, LOC106341756, LOC106341831,
LOC106341888, LOC106342054, LOC106342160, LOC106342161, LOC106342441, LOC106342483, LOC106342715, LOC106342734, LOC106342739, LOC106342823, LOC106342927, LOC106343075, LOC106343195, LOC106343267, LOC106343310, LOC106343369, LOC106343404, LOC106343408, LOC106343470, LOC106343590, LOC106343615, LOC106344127, LOC106344177, LOC106344179, LOC106344390,
LOC106344446, LOC106344700, LOC106345064, orf106a, TRNAD-GUC, TRNAE-UUC, TRNAI-AAU, TRNAK-UUU, TRNAR-ACG, trnC, trnE, trnP

Regulon: LOC106317491 targets
Product: protein indeterminate-domain 11-like
